KBase model GCF_000015765.1: Ubiquinone and other terpenoid-quinone biosynthesis
Organism: Methanocorpusculum labreanum Z
11 reactions and 4 genes.
The model file names no subsystems; reactions are grouped by the subsystem or pathway that their identifiers have in BiGG, VMH, KEGG or MetaCyc, so a group may be only a fragment of its pathway.

reaction | equation | compartment | EC | gene rule | PMID
rxn00527_c0: L-Tyrosine:2-oxoglutarate aminotransferase | 2-Oxoglutarate + L-Tyrosine <=> L-Glutamate + p-hydroxyphenylpyruvate | cytosol | 2.6.1.1, 2.6.1.5, 2.6.1.57 | (MLAB_RS05235 and hisC and MLAB_RS00015 and MLAB_RS01070) or (MLAB_RS01070 and MLAB_RS00015 and hisC) | -
rxn03893_c0: all-trans-octaprenyl-diphosphate:4-hydroxybenzoate 3-octaprenyltransferase | 4-Hydroxybenzoate + Farnesylfarnesylgeraniol => PPi + H+ + 3-Octaprenyl-4-hydroxybenzoate | cytosol | 2.5.1.-, 2.5.1.39 | - | -
rxn03393_c0: 3-octaprenyl-4-hydroxybenzoate carboxy-lyase | H+ + 3-Octaprenyl-4-hydroxybenzoate => CO2 + 2-Octaprenylphenol | cytosol | 4.1.1.- | - | -
rxn03397_c0 | S-Adenosyl-L-methionine + 2-Octaprenyl-6-methoxy-1,4-benzoquinone => S-Adenosyl-homocysteine + H+ + 2-Octaprenyl-3-methyl-6-methoxy-1,4-benzoquinone | cytosol | 2.1.1.201 | - | -
rxn04139_c0: 2-Octaprenyl-3-methyl-6-methoxy-1,4-benzoquinone ,NADPH2:oxygen oxidoreductase | NADPH + O2 + H+ + 2-Octaprenyl-3-methyl-6-methoxy-1,4-benzoquinone => H2O + NADP + 2-Octaprenyl-3-methyl-5-hydroxy-6-methoxy-1,4-benzoquinone | cytosol | 1.14.13.- | - | -
rxn11946_c0: 3-demethylubiquinone-9 3-o-methyltransferase | S-Adenosyl-L-methionine + 2-Octaprenyl-3-methyl-5-hydroxy-6-methoxy-1,4-benzoquinone => S-Adenosyl-homocysteine + H+ + Ubiquinone-8 | cytosol | 2.1.1.64 | - | -
rxn01258_c0: Chorismate hydroxymutase | Chorismate => Isochorismate | cytosol | 5.4.4.2, 5.4.99.6 | - | -
rxn02832_c0: (1R,6R)-6-hydroxy-2-succinylcyclohexa-2,4-diene-1-carboxylate hydrolyase (2-succinylbenzoate-forming) | SHCHC => H2O + Succinylbenzoate | cytosol | 4.2.1.113 | - | -
rxn02831_c0: O-Succinylbenzoate:CoA ligase (AMP-forming) | ATP + CoA + Succinylbenzoate => PPi + AMP + H+ + Succinylbenzoyl-CoA | cytosol | 6.2.1.26 | - | -
rxn02898_c0: O-Succinylbenzoyl-CoA 1,4-dihydroxy-2-naphthoate-lyase | Succinylbenzoyl-CoA => CoA + 1-4-Dihydroxy-2-naphthoate | cytosol | 4.1.3.36 | - | -
rxn03395_c0: S-adenosyl-L-methionine:3-(all-trans-octaprenyl)benzene-1,2-diol 2-O-methyltransferase | S-Adenosyl-L-methionine + 2-Octaprenyl-6-hydroxyphenol => S-Adenosyl-homocysteine + H+ + 2-Octaprenyl-6-methoxyphenol | cytosol | 2.1.1.222 | - | -